Clusters of the STRING functional association network
Organism: Lysobacter enzymogenes
Each line gives the genes, then the name.

GLE_4623, fliQ, fliR, flhB, flhA, flgF, flgG, GLE_4630, GLE_4631, flgH, flgI, flgB, flgC, fliE, fliF, fliG, GLE_4639, fliI, GLE_4641, GLE_4642, flgD, flgE, fliM, fliN, fliO, fliP, GLE_4649, GLE_4650, GLE_4651, GLE_5050, sctN, sctL, sctJ, sctD, sctV, GLE_5114, epaO, epaP, GLE_5121, epaR, GLE_5123 -> Mixed, incl. Cilium, and T3SS EscN ATPase, C-terminal
GLE_4623, fliQ, fliR, flhB, flhA, flgF, flgG, GLE_4630, GLE_4631, flgH, flgI, flgB, flgC, fliE, fliF, fliG, GLE_4639, fliI, GLE_4641, GLE_4642, flgD, flgE, fliM, fliN, fliO, fliP, GLE_4649, GLE_4650, GLE_4651, GLE_5050, sctN, sctL, GLE_5114, epaO, GLE_5123 -> Cilium, and T3SS EscN ATPase, C-terminal
fliQ, fliR, flhB, flhA, flgF, flgG, flgH, flgI, flgB, flgC, fliE, fliF, fliI, flgD, flgE, fliN, fliP, GLE_4649, GLE_5050, sctN, sctL, GLE_5114, epaO, GLE_5123 -> Bacterial-type flagellum, and FlhB HrpN YscU SpaS Family
fliQ, fliR, flhB, flhA, flgF, flgG, flgH, flgI, flgB, flgC, fliE, fliF, fliI, flgD, flgE, fliN, fliP, GLE_4649, GLE_5123 -> Bacterial-type flagellum, and FlhB HrpN YscU SpaS Family
fliQ, fliR, flhB, flgF, flgG, flgH, flgI, flgB, flgC, fliE, fliF, flgD, fliP -> Bacterial-type flagellum
flgG, flgH, flgI, flgC, fliF -> Bacterial flagellum
pyrH, frr, uppS, GLE_3376, rseP -> Mixed, incl. Cytidylyltransferase family, and De novo CTP biosynthetic process
GLE_4639, GLE_4641, GLE_4642, fliM, fliO, GLE_4650, GLE_4651 -> Mixed, incl. SpoA-like superfamily, and Transglycosylase SLT domain
sctJ, sctV, epaP, GLE_5121, epaR -> Mixed, incl. FliP family, and FHIPEP family
GLE_0693, dctD, GLE_0695, GLE_0696, GLE_0700, glmS, GLE_0703 -> Mixed, incl. GlmS/FrlB, SIS domain 2, and Sigma-54 interaction domain, conserved site
gvcR, GLE_3185, GLE_3187, GLE_3188, GLE_3190, kdpA, kdpB, kdpC, GLE_3195, kdpD, kdpE -> Mixed, incl. P-type ion transporter activity, and PhoH-like protein
kdpA, kdpB, kdpC, kdpD, kdpE -> P-type ion transporter activity, and Universal stress protein family
gvcR, GLE_3185, GLE_3187, GLE_3188, GLE_3190 -> Mixed, incl. PhoH-like protein, and Alkyl hydroperoxide reductase subunit C/ Thiol specific antioxidant
GLE_2964, GLE_2965, GLE_2966, GLE_2967, GLE_2968, GLE_2969, GLE_2970, GLE_2971, GLE_2972, GLE_2973, GLE_2974, rpoE-2, GLE_3320, GLE_3321, GLE_3322, GLE_3324, GLE_3325 -> Mixed, incl. Calcium ion homeostasis, and Putative DNA-binding domain
GLE_2965, GLE_2966, GLE_2967, GLE_2968, GLE_2969, GLE_2970, GLE_2971, GLE_2972, GLE_2973, GLE_2974 -> Mixed, incl. DoxX, and Calcium ion homeostasis
GLE_2965, GLE_2966, GLE_2967, GLE_2968, GLE_2969 -> Mixed, incl. DoxX, and Calcium ion homeostasis
GLE_2970, GLE_2971, GLE_2972, GLE_2973, GLE_2974 -> Redoxin, and Two-component regulatory system
glyQ, glyS, argS, tyrS, gluQ, proS, hisS, asnS, serS, metG, ileS, leuS, pheT, pheS, GLE_3761, glnS, aspS, valS, proS-2 -> Aminoacyl-tRNA synthetase
rpoE-2, GLE_3320, GLE_3321, GLE_3322, GLE_3324, GLE_3325 -> Mixed, incl. Calcium ion homeostasis, and Putative DNA-binding domain
GLE_0152, GLE_0154, GLE_0156, GLE_0158, GLE_0159 -> Mixed, incl. Uracil DNA N-glycosylase activity, and Major facilitator, sugar transporter-like
argS, gluQ, proS, asnS, metG, ileS, leuS, GLE_3761, glnS, proS-2 -> Aminoacyl-tRNA synthetase, class I, conserved site, and prolyl-tRNA aminoacylation
GLE_4655, GLE_4656, GLE_4657, GLE_4658, GLE_4659 -> Mixed, incl. 7TM diverse intracellular signalling, and YD repeat
GLE_1139, GLE_1140, GLE_1141, GLE_1144, GLE_1145, GLE_1146, GLE_1636, GLE_1637, GLE_1638, GLE_1639, opgH, GLE_2747, opgD -> Mixed, incl. Regulation of cell death, and Glucan biosynthetic process
argS, gluQ, metG, ileS, leuS -> Aminoacyl-tRNA synthetase, class Ia, anticodon-binding
GLE_1139, GLE_1140, GLE_1141, GLE_2747, opgD -> Regulation of cell death, and Prokaryotic cytochrome b561
GLE_1636, GLE_1637, GLE_1638, GLE_1639, opgH -> Glucan biosynthetic process, and Acid phosphatase homologues
dinB, GLE_5282, GLE_5283, GLE_5285, GLE_5286, GLE_5287 -> Mixed, incl. Nitrogen fixation, and impB/mucB/samB family C-terminal domain
GLE_0603, GLE_0604, GLE_0605, GLE_0606, GLE_0607, GLE_0608, GLE_0609, GLE_0610 -> Mixed, incl. Roadblock/LAMTOR2 domain, and Regulation of protein localization
GLE_0117, GLE_0118, GLE_0120, tatA, tatB, tatC, GLE_0125, GLE_0649, GLE_0650, pcaD, GLE_0652, GLE_0787, GLE_0788, GLE_0789, GLE_0790, GLE_0791, GLE_0887, purB-2, GLE_0890, GLE_0891, GLE_0892, GLE_0893, GLE_0895, pepP, mscL, GLE_1001, GLE_1002, GLE_1003, cueR, GLE_2354, GLE_2355, GLE_2356, crcB, GLE_2626, GLE_2627, copA, copB, GLE_2630, GLE_3497, GLE_3498, GLE_3499, cueO, tatD, GLE_5366 -> Mixed, incl. Copper ion binding, and TAT protein transport complex
GLE_0117, GLE_0118, GLE_0120, tatA, tatB, tatC, GLE_0125, GLE_0787, GLE_0788, GLE_0789, GLE_0790, GLE_0791, GLE_0892, mscL, GLE_1001, GLE_1002, GLE_1003, cueR, GLE_2354, GLE_2355, GLE_2356, crcB, GLE_2626, GLE_2627, copA, copB, GLE_2630, GLE_3497, GLE_3498, GLE_3499, cueO, tatD, GLE_5366 -> Mixed, incl. Copper ion binding, and TAT protein transport complex
GLE_0787, GLE_0788, GLE_0789, GLE_0790, GLE_0791, GLE_0892, mscL, GLE_1001, GLE_1002, GLE_1003, cueR, GLE_2354, GLE_2355, GLE_2356, crcB, GLE_2626, GLE_2627, copA, copB, GLE_2630, cueO -> Mixed, incl. Copper ion binding, and Ion channel
GLE_0892, mscL, GLE_1001, GLE_1002, GLE_1003, cueR, GLE_2354, GLE_2355, GLE_2356, crcB, GLE_2626, GLE_2627, copA, copB, GLE_2630, cueO -> Mixed, incl. Copper ion binding, and Ion channel
crcB, GLE_2626, GLE_2627, copA, copB, GLE_2630, cueO -> Mixed, incl. Multicopper oxidase, and Copper ion homeostasis
GLE_0892, mscL, GLE_1001, GLE_1002, GLE_1003 -> Mixed, incl. Ion channel, and Rieske [2Fe-2S] domain
GLE_0787, GLE_0788, GLE_0789, GLE_0790, GLE_0791 -> Mixed, incl. Multicopper oxidase
GLE_0117, GLE_0118, GLE_0120, tatA, tatB, tatC, GLE_0125, GLE_3497, GLE_3498, GLE_3499, tatD -> Mixed, incl. TAT protein transport complex, and TatD related DNase
tatA, tatB, tatC, GLE_0125, tatD -> TAT protein transport complex, and TatD related DNase
GLE_0649, GLE_0650, pcaD, GLE_0652, GLE_0887, purB-2, GLE_0890, GLE_0891, GLE_0893, GLE_0895, pepP -> Mixed, incl. Iron-containing redox enzyme, and YgfB-like
GLE_0887, GLE_0890, GLE_0891, GLE_0893, GLE_0895, pepP -> Mixed, incl. Iron-containing redox enzyme, and YgfB-like
GLE_0649, GLE_0650, pcaD, GLE_0652, purB-2 -> Mixed, incl. Adenylosuccinate lyase, and Serine aminopeptidase, S33
